A KEGG organism pathway
Organism: Gracilinanus agilis (agile gracile opossum) (Eukaryotes > Animals > Mammals > Didelphimorphia)
Projected from a reference pathway through KEGG orthologs, so not all of it need apply to this organism.

[Genes]
- VHL (123230700): von Hippel-Lindau disease tumor suppressor [K03871]
- UBE2I (123230920): SUMO-conjugating enzyme UBC9 [K10577]
- STUB1 (123230935): E3 ubiquitin-protein ligase CHIP [K09561; EC 2.3.2.27]
- ELOB (123230960): elongin-B [K03873]
- SOCS1 (123231100): suppressor of cytokine signaling 1 [K04694]
- 123231343: ubiquitin-like modifier-activating enzyme 1 [K03178; EC 6.2.1.45]
- FBXO4 (123231497): F-box only protein 4 [K10291]
- SKP2 (123231512): S-phase kinase-associated protein 2 [K03875]
- NHLRC1 (123231826): E3 ubiquitin-protein ligase NHLRC1 [K10602; EC 2.3.2.27]
- 123231962: ubiquitin-40S ribosomal protein S27a-like [K02977]
- KEAP1 (123232052): kelch-like ECH-associated protein 1 [K10456]
- UBA52 (123232249): ubiquitin-60S ribosomal protein L40 [K02927]
- UBC (123232323): polyubiquitin-C [K08770]
- ANAPC5 (123232349): anaphase-promoting complex subunit 5 isoform X1 [K03352]
- FBXW8 (123232396): F-box/WD repeat-containing protein 8 isoform X1 [K10264]
- MGRN1 (123232546): E3 ubiquitin-protein ligase MGRN1 [K10604; EC 2.3.2.27]
- 123232551: LOW QUALITY PROTEIN: E3 ubiquitin-protein ligase MGRN1-like [K10604; EC 2.3.2.27]
- ANAPC16 (123232961): anaphase-promoting complex subunit 16 isoform X1 [K25229]
- UBE2Q2 (123233010): ubiquitin-conjugating enzyme E2 Q2 isoform X1 [K10582; EC 2.3.2.23]
- HERC4 (123233035): probable E3 ubiquitin-protein ligase HERC4 isoform X1 [K10615; EC 2.3.2.26]
- RHOBTB1 (123233042): rho-related BTB domain-containing protein 1 [K07868]
- UBE2D1 (123233047): ubiquitin-conjugating enzyme E2 D1 [K06689; EC 2.3.2.23]
- ANAPC1 (123233395): anaphase-promoting complex subunit 1 [K03348]
- NEDD4 (123234164): LOW QUALITY PROTEIN: E3 ubiquitin-protein ligase NEDD4 [K10591; EC 2.3.2.26]
- PML (123234352): protein PML [K10054; EC 2.3.2.-]
- 123234483: anaphase-promoting complex subunit 6 [K03353]
- 123234671: ubiquitin-conjugating enzyme E2 N-like [K10580; EC 2.3.2.23]
- RPS27A (123234716): ubiquitin-40S ribosomal protein S27a [K02977]
- UBA3 (123234904): NEDD8-activating enzyme E1 catalytic subunit isoform X1 [K10686; EC 6.2.1.64]
- BIRC7 (123235109): baculoviral IAP repeat-containing protein 7 [K16061]
- UBE2R2 (123235342): ubiquitin-conjugating enzyme E2 R2 [K02207; EC 2.3.2.23]
- UBA2 (123235345): SUMO-activating enzyme subunit 2 [K10685; EC 6.2.1.45]
- 123235530: polyubiquitin-like [K08770]
- CDC23 (123235658): cell division cycle protein 23 homolog [K03355]
- SKP1 (123235711): S-phase kinase-associated protein 1 [K03094]
- UBE2B (123235712): ubiquitin-conjugating enzyme E2 B isoform X1 [K10574; EC 2.3.2.23]
- 123235713: ubiquitin-40S ribosomal protein S27a-like [K02977]
- 123235747: RING-box protein 2 [K10611]
- DET1 (123236190): DET1 homolog isoform X1 [K10571]
- 123236708: ubiquitin-conjugating enzyme E2 D4 isoform X1 [K06689; EC 2.3.2.23]
- WWP2 (123236740): NEDD4-like E3 ubiquitin-protein ligase WWP2 [K05630; EC 2.3.2.26]
- FANCL (123236869): E3 ubiquitin-protein ligase FANCL [K10606; EC 2.3.2.27]
- RHOBTB2 (123236950): rho-related BTB domain-containing protein 2 [K07868]
- BIRC6 (123237055): baculoviral IAP repeat-containing protein 6 isoform X1 [K10586; EC 2.3.2.23]
- ERCC8 (123237107): DNA excision repair protein ERCC-8 [K10570]
- ANAPC2 (123237183): anaphase-promoting complex subunit 2 [K03349]
- CDC26 (123237269): anaphase-promoting complex subunit CDC26 [K03359]
- UBE2C (123237289): ubiquitin-conjugating enzyme E2 C isoform X1 [K06688; EC 2.3.2.23]
- SIAH1 (123237320): E3 ubiquitin-protein ligase SIAH1 isoform X1 [K04506; EC 2.3.2.27]
- TRIM32 (123237382): E3 ubiquitin-protein ligase TRIM32 [K10607; EC 2.3.2.27]
- ITCH (123237451): E3 ubiquitin-protein ligase Itchy homolog [K05632; EC 2.3.2.26]
- FBXW11 (123237495): F-box/WD repeat-containing protein 11 [K03362]
- NEDD4L (123237557): E3 ubiquitin-protein ligase NEDD4-like isoform X1 [K13305; EC 2.3.2.26]
- PIAS2 (123237757): E3 SUMO-protein ligase PIAS2 isoform X1 [K16063; EC 2.3.2.-]
- PIAS1 (123238033): E3 SUMO-protein ligase PIAS1 [K04706; EC 2.3.2.-]
- HERC1 (123238056): probable E3 ubiquitin-protein ligase HERC1 [K10594; EC 2.3.2.26]
- UBE2QL1 (123238064): ubiquitin-conjugating enzyme E2Q-like protein 1 isoform X1 [K10582; EC 2.3.2.23]
- BTRC (123238130): F-box/WD repeat-containing protein 1A [K03362]
- ELOC (123238618): elongin-C [K03872]
- 123238988: baculoviral IAP repeat-containing protein 2/3 [K16060]
- ANAPC13 (123239428): anaphase-promoting complex subunit 13 [K12456]
- CDC16 (123239793): cell division cycle protein 16 homolog isoform X1 [K03353]
- CBLC (123239954): E3 ubiquitin-protein ligase CBL-C isoform X1 [K22518; EC 2.3.2.27]
- SAE1 (123239996): SUMO-activating enzyme subunit 1 isoform X1 [K10684; EC 6.2.1.45]
- 123240112: elongin-C [K03872]
- RNF7 (123240190): RING-box protein 2 isoform X1 [K10611]
- UBE4B (123240291): ubiquitin conjugation factor E4 B [K10597; EC 2.3.2.27]
- ANAPC15 (123240490): anaphase-promoting complex subunit 15 isoform X1 [K25228]
- WWP1 (123240600): NEDD4-like E3 ubiquitin-protein ligase WWP1 [K05633; EC 2.3.2.26]
- 123240870: baculoviral IAP repeat-containing protein 2/3 [K16060]
- CUL5 (123241355): cullin-5 [K10612]
- HERC2 (123241731): E3 ubiquitin-protein ligase HERC2 [K10595; EC 2.3.2.26]
- UBE2G1 (123241994): ubiquitin-conjugating enzyme E2 G1 [K10575; EC 2.3.2.23]
- UBE4A (123242098): ubiquitin conjugation factor E4 A [K10596; EC 2.3.2.27]
- CBL (123242116): E3 ubiquitin-protein ligase CBL [K04707; EC 2.3.2.27]
- UBE2E3 (123242180): ubiquitin-conjugating enzyme E2 E3 [K20217; EC 2.3.2.23]
- CBLB (123242395): E3 ubiquitin-protein ligase CBL-B [K22517; EC 2.3.2.27]
- MID1 (123242551): E3 ubiquitin-protein ligase Midline-1 [K08285; EC 2.3.2.27]
- UBE3A (123242575): ubiquitin-protein ligase E3A isoform X1 [K10587; EC 2.3.2.26]
- CUL4A (123242615): cullin-4A isoform X1 [K10609]
- CUL3 (123242755): cullin-3 isoform X1 [K03869]
- TRIP12 (123242768): E3 ubiquitin-protein ligase TRIP12 [K10590; EC 2.3.2.26]
- PIAS4 (123243024): E3 SUMO-protein ligase PIAS4 [K16065; EC 2.3.2.27]
- UBE2J2 (123243046): ubiquitin-conjugating enzyme E2 J2 [K04554; EC 2.3.2.23]
- FBXO2 (123243096): F-box only protein 2 [K10099]
- FZR1 (123243162): fizzy-related protein homolog isoform X1 [K03364]
- ANAPC11 (123243802): anaphase-promoting complex subunit 11 [K03358]
- SOCS3 (123243928): suppressor of cytokine signaling 3 [K04696]
- PIAS3 (123244226): E3 SUMO-protein ligase PIAS3 isoform X1 [K16064; EC 2.3.2.-]
- CDC20 (123244299): cell division cycle protein 20 homolog [K03363]
- UBE2Z (123244363): ubiquitin-conjugating enzyme E2 Z [K10585; EC 2.3.2.23]
- UBE2Q1 (123244474): ubiquitin-conjugating enzyme E2 Q1 [K10582; EC 2.3.2.23]
- CDC27 (123244567): cell division cycle protein 27 homolog [K03350]
- 123244745: cullin-4B-like [K10609]
- UBE2F (123244751): NEDD8-conjugating enzyme UBE2F [K10687; EC 2.3.2.34]
- UBE2G2 (123244808): ubiquitin-conjugating enzyme E2 G2 [K04555; EC 2.3.2.23]
- ANAPC7 (123244835): anaphase-promoting complex subunit 7 isoform X1 [K03354]
- UBE3B (123245244): ubiquitin-protein ligase E3B [K10588; EC 2.3.2.26]
- UBE2U (123245295): ubiquitin-conjugating enzyme E2 U [K10584; EC 2.3.2.23]
- 123245310: ubiquitin-conjugating enzyme E2 B-like isoform X1 [K10574; EC 2.3.2.23]
- BRCA1 (123245322): breast cancer type 1 susceptibility protein [K10605; EC 2.3.2.27]
- 123245336: NEDD8-conjugating enzyme UBE2F-like [K10687; EC 2.3.2.34]
- UBE2O (123245715): (E3-independent) E2 ubiquitin-conjugating enzyme [K10581; EC 2.3.2.24]
- PPIL2 (123245741): RING-type E3 ubiquitin-protein ligase PPIL2 [K10598; EC 5.2.1.8]
- AIRE (123245837): autoimmune regulator [K10603]
- COP1 (123245905): E3 ubiquitin-protein ligase COP1 [K10143; EC 2.3.2.27]
- SMURF2 (123246232): E3 ubiquitin-protein ligase SMURF2 [K04678; EC 2.3.2.26]
- 123246419: cullin 7 [K10613]
- PRKN (123246664): E3 ubiquitin-protein ligase parkin [K04556; EC 2.3.2.31]
- UBE2J1 (123247505): ubiquitin-conjugating enzyme E2 J1 isoform X1 [K10578; EC 2.3.2.23]
- 123247650: suppressor of cytokine signaling 3 [K04696]
- 123247660: anaphase-promoting complex subunit 11 [K03358]
- TRIM37 (123247701): E3 ubiquitin-protein ligase TRIM37 isoform X1 [K10608; EC 2.3.2.27]
- UBA7 (123247779): ubiquitin-like modifier-activating enzyme 7 [K10698; EC 6.2.1.45]
- MDM2 (123248749): E3 ubiquitin-protein ligase Mdm2 isoform X1 [K06643; EC 2.3.2.27]
- UBE2H (123249010): ubiquitin-conjugating enzyme E2 H isoform X1 [K10576; EC 2.3.2.23]
- 123249129: ubiquitin-conjugating enzyme E2 E2 [K20217; EC 2.3.2.23]
- UBE3C (123249506): ubiquitin-protein ligase E3C [K10589; EC 2.3.2.26]
- SMURF1 (123249621): E3 ubiquitin-protein ligase SMURF1 [K04678; EC 2.3.2.26]
- CUL2 (123249627): cullin-2 isoform X1 [K03870]
- CUL1 (123249675): cullin-1 [K03347]
- 123249759: ubiquitin-conjugating enzyme E2 E1-like [K20217; EC 2.3.2.23]
- UBE2N (123250129): ubiquitin-conjugating enzyme E2 N [K10580; EC 2.3.2.23]
- RBX1 (123250747): E3 ubiquitin-protein ligase RBX1 [K03868; EC 2.3.2.32]
- DDB1 (123250926): DNA damage-binding protein 1 [K10610]
- RCHY1 (123250986): RING finger and CHY zinc finger domain-containing protein 1 isoform X1 [K10144; EC 2.3.2.27]
- UBOX5 (123251148): RING finger protein 37 isoform X1 [K10600; EC 2.3.2.27]
- UBE2K (123251204): ubiquitin-conjugating enzyme E2 K isoform X1 [K04649; EC 2.3.2.23]
- UBA6 (123251253): ubiquitin-like modifier-activating enzyme 6 [K10699; EC 6.2.1.45]
- PRPF19 (123251298): pre-mRNA-processing factor 19 [K10599; EC 2.3.2.27]
- TRAF6 (123251329): TNF receptor-associated factor 6 [K03175; EC 2.3.2.27]
- SYVN1 (123251360): E3 ubiquitin-protein ligase synoviolin [K10601; EC 2.3.2.27]
- ANAPC4 (123251367): anaphase-promoting complex subunit 4 [K03351]
- ANAPC10 (123251542): anaphase-promoting complex subunit 10 [K03357]
- UBE2L6 (123251554): ubiquitin/ISG15-conjugating enzyme E2 L6 [K04553; EC 2.3.2.23]
- MAP3K1 (123251773): mitogen-activated protein kinase kinase kinase 1 [K04416; EC 2.7.11.25]
- 123251829: LOW QUALITY PROTEIN: E3 ubiquitin-protein ligase Mdm2-like [K06643; EC 2.3.2.27]
- HERC3 (123251865): probable E3 ubiquitin-protein ligase HERC3 [K10614; EC 2.3.2.26]
- 123251960: S-phase kinase-associated protein 1 [K03094]
- FBXW7 (123252908): F-box/WD repeat-containing protein 7 isoform X1 [K10260]
- UBE2D3 (123253017): ubiquitin-conjugating enzyme E2 D3 isoform X1 [K06689; EC 2.3.2.23]
- DDB2 (123253069): DNA damage-binding protein 2 [K10140]
- 123253113: ubiquitin-conjugating enzyme E2 N [K10580; EC 2.3.2.23]
- UBE2W (123253300): LOW QUALITY PROTEIN: ubiquitin-conjugating enzyme E2 W [K10688; EC 2.3.2.23, 2.3.2.25]
- 123253440: LOW QUALITY PROTEIN: ubiquitin-conjugating enzyme E2 3-like [K06689; EC 2.3.2.23]
- 123253444: LOW QUALITY PROTEIN: ubiquitin-conjugating enzyme E2 3-like [K06689; EC 2.3.2.23]
- CUL4B (123253478): cullin-4B [K10609]
- XIAP (123253493): E3 ubiquitin-protein ligase XIAP isoform X1 [K04725; EC 2.3.2.27]
- 123253581: cell division cycle 20-like protein 1, cofactor of APC complex [K03364]
- 123253589: E3 ubiquitin-protein ligase HUWE1 [K10592; EC 2.3.2.26]
- 123253673: DNA damage-binding protein 2 [K10140]
- KLHL13 (123253687): kelch-like protein 13 [K10447]
- 123253836: E3 ubiquitin-protein ligase HUWE1-like [K10592; EC 2.3.2.26]
- 123253934: cell division cycle 20-like protein 1, cofactor of APC complex [K03364]
- 123254198: ubiquitin-like modifier-activating enzyme 1 [K03178; EC 6.2.1.45]
- 123254555: ubiquitin-conjugating enzyme E2 C-like isoform X1 [K06688; EC 2.3.2.23]
- 123254655: ubiquitin-conjugating enzyme E2 G1 [K10575; EC 2.3.2.23]
- 123254801: cell division cycle 20-like protein 1, cofactor of APC complex [K03364]
- CDC34 (123254990): ubiquitin-conjugating enzyme E2 R1 [K02207; EC 2.3.2.23]
- 123255045: kelch-like protein 9/13 [K10447]
- UBR5 (123255154): E3 ubiquitin-protein ligase UBR5 [K10593; EC 2.3.2.26]
- UBE2S (123255279): ubiquitin-conjugating enzyme E2 S [K10583; EC 2.3.2.23]
- 123255867: E3 ubiquitin-protein ligase CBL-C-like [K22518; EC 2.3.2.27]
- 123256686: cell division cycle 20-like protein 1, cofactor of APC complex [K03364]
- 123256693: cell division cycle 20-like protein 1, cofactor of APC complex [K03364]

This pathway is Ubiquitin mediated proteolysis - Gracilinanus agilis (agile gracile opossum).
KEGG pathway gas04120
Class: Genetic Information Processing > Folding, sorting and degradation

Protein ubiquitination plays an important role in eukaryotic cellular processes. It mainly functions as a signal for 26S proteasome dependent protein degradation. The addition of ubiquitin to proteins being degraded is performed by a reaction cascade consisting of three enzymes, named E1 (ubiquitin activating enzyme), E2 (ubiquitin conjugating enzyme), and E3 (ubiquitin ligase). Each E3 has specificity to its substrate, or proteins to be targeted by ubiquitination. Many E3s are discovered in eukaryotes and they are classified into four types: HECT type, U-box type, single RING-finger type, and multi-subunit RING-finger type. Multi-subunit RING-finger E3s are exemplified by cullin-Rbx E3s and APC/C. They consist of a RING-finger-containing subunit (RBX1 or RBX2) that functions to bind E2s, a scaffold-like cullin molecule, adaptor proteins, and a target recognizing subunit that binds substrates.

[Related pathways]
- Proteasome
